Pathway: Arginine and proline metabolism - Aquicella siphonis
KEGG pathway asip00330
Organism: Aquicella siphonis (Prokaryotes > Bacteria > other Gammaproteobacteria > Aquicella)
The steps and any description are KEGG's general ones. This genome's genes are matched to them by orthology.
Class: Metabolism > Amino acid metabolism

Proline degradation, proline => glutamate (module M00970, complete in this genome):
1. L-Proline => (S)-1-Pyrroline-5-carboxylate. L-Proline + Quinone <=> (S)-1-Pyrroline-5-carboxylate + Hydroquinone (R01253, EC 1.5.5.2). Catalysed by RHH-type transcriptional regulator, proline utilization regulon repressor / proline dehydrogenase / delta 1-pyrroline-5-carboxylate dehydrogenase: putA (AQUSIP_05450).
2. (S)-1-Pyrroline-5-carboxylate <=> L-Glutamate 5-semialdehyde. L-Glutamate 5-semialdehyde <=> (S)-1-Pyrroline-5-carboxylate + H2O (R03314). Non-enzymatic.
3. L-Glutamate 5-semialdehyde => L-Glutamate. L-Glutamate 5-semialdehyde + NADP+ + H2O <=> L-Glutamate + NADPH + H+ (R13148, EC 1.2.1.88). Catalysed by RHH-type transcriptional regulator, proline utilization regulon repressor / proline dehydrogenase / delta 1-pyrroline-5-carboxylate dehydrogenase: putA.

Proline metabolism (module M00972, partly present):
1. L-Ornithine <=> L-Glutamate 5-semialdehyde. L-Ornithine + 2-Oxoglutarate <=> L-Glutamate 5-semialdehyde + L-Glutamate (R00667, EC 2.6.1.13). Catalysed by ornithine--oxo-acid transaminase: rocD (AQUSIP_10050).
2. L-Glutamate 5-semialdehyde <=> (S)-1-Pyrroline-5-carboxylate. L-Glutamate 5-semialdehyde <=> (S)-1-Pyrroline-5-carboxylate + H2O (R03314). Non-enzymatic.
3. (S)-1-Pyrroline-5-carboxylate <=> L-Proline. L-Proline + NAD+ <=> (S)-1-Pyrroline-5-carboxylate + NADH + H+ (R01248, EC 1.5.1.2). Catalysed by pyrroline-5-carboxylate reductase: proC (AQUSIP_00270). Alternatively: L-Proline + NADP+ <=> (S)-1-Pyrroline-5-carboxylate + NADPH + H+ (R01251, EC 1.5.1.2). Catalysed by pyrroline-5-carboxylate reductase: proC.
4. L-Proline => (S)-1-Pyrroline-5-carboxylate. Reaction R01253 (putA), as in step 1 of module M00970.

Polyamine biosynthesis, arginine => agmatine => putrescine => spermidine (module M00133, partly present):
1. L-Arginine => Agmatine. L-Arginine <=> Agmatine + CO2 (R00566, EC 4.1.1.19). Catalysed by arginine decarboxylase: speA (AQUSIP_23820).
2. Agmatine => Putrescine. Reaction R01157. No gene is listed for this step.
3. New starting compound: S-Adenosyl-L-methionine => S-Adenosylmethioninamine. Reaction R00178. No gene is listed for this step.
4. S-Adenosylmethioninamine + Putrescine => Spermidine. S-Adenosylmethioninamine + Putrescine <=> 5'-Methylthioadenosine + Spermidine (R01920, EC 2.5.1.16). Catalysed by spermidine synthase: speE_1 (AQUSIP_00890).

Further reactions:
* N4-Acetylaminobutanal => 4-Acetamidobutanoate. N4-Acetylaminobutanal + NAD+ + H2O <=> 4-Acetamidobutanoate + NADH + H+ (R05050, EC 1.2.1.3). Catalysed by aldehyde dehydrogenase (NAD+): alkH (AQUSIP_26300).
* L-Arginine <=> Guanidinoacetate. L-Arginine + Glycine <=> L-Ornithine + Guanidinoacetate (R00565, EC 2.1.4.1). Catalysed by glycine amidinotransferase: strB1 (AQUSIP_22650).
* L-Arginine => L-Ornithine. L-Arginine + H2O <=> L-Ornithine + Urea (R00551, EC 3.5.3.1). Catalysed by arginase: rocF (AQUSIP_13420).
* 4-Guanidinobutanamide => 4-Guanidinobutanoate. 4-Guanidinobutanamide + H2O <=> 4-Guanidinobutanoate + Ammonia (R03180, EC 3.5.1.4). Catalysed by amidase: gatA_1 (AQUSIP_15080).
* 4-Aminobutanoate => 4-Guanidinobutanoate. L-Arginine + 4-Aminobutanoate <=> L-Ornithine + 4-Guanidinobutanoate (R01989, EC 2.1.4.1). Catalysed by glycine amidinotransferase: strB1.
* N-Carbamoylputrescine => Putrescine. N-Carbamoylputrescine + H2O <=> Putrescine + CO2 + Ammonia (R01152, EC 3.5.1.53). Catalysed by N-carbamoylputrescine amidase: AQUSIP_23800.
* 4-Aminobutyraldehyde => 4-Aminobutanoate. 4-Aminobutyraldehyde + NADP+ + H2O <=> 4-Aminobutanoate + NADPH + H+ (R01986, EC 1.2.1.3). Catalysed by aldehyde dehydrogenase (NAD+): alkH.
* 4-Aminobutyraldehyde => 4-Aminobutanoate. 4-Aminobutyraldehyde + NAD+ + H2O <=> 4-Aminobutanoate + NADH + H+ (R02549, EC 1.2.1.3). Catalysed by aldehyde dehydrogenase (NAD+): alkH.
* L-Glutamate 5-semialdehyde => L-Glutamate. L-Glutamate 5-semialdehyde + NAD+ + H2O <=> L-Glutamate + NADH + H+ (R00245, EC 1.2.1.88). Catalysed by RHH-type transcriptional regulator, proline utilization regulon repressor / proline dehydrogenase / delta 1-pyrroline-5-carboxylate dehydrogenase: putA.
* (S)-1-Pyrroline-5-carboxylate => L-Glutamate. (S)-1-Pyrroline-5-carboxylate + NAD+ + 2 H2O <=> L-Glutamate + NADH + H+ (R00707, EC 1.2.1.88). Catalysed by RHH-type transcriptional regulator, proline utilization regulon repressor / proline dehydrogenase / delta 1-pyrroline-5-carboxylate dehydrogenase: putA.
* L-1-Pyrroline-3-hydroxy-5-carboxylate => Hydroxyproline. Hydroxyproline + NAD+ <=> L-1-Pyrroline-3-hydroxy-5-carboxylate + NADH + H+ (R03291, EC 1.5.1.2). Catalysed by pyrroline-5-carboxylate reductase: proC.
* L-1-Pyrroline-3-hydroxy-5-carboxylate => Hydroxyproline. Hydroxyproline + NADP+ <=> L-1-Pyrroline-3-hydroxy-5-carboxylate + NADPH + H+ (R03293, EC 1.5.1.2). Catalysed by pyrroline-5-carboxylate reductase: proC.
* L-4-Hydroxyglutamate semialdehyde => L-erythro-4-Hydroxyglutamate. L-erythro-4-Hydroxyglutamate + NADH + H+ <=> L-4-Hydroxyglutamate semialdehyde + NAD+ + H2O (R05051, EC 1.2.1.88). Catalysed by RHH-type transcriptional regulator, proline utilization regulon repressor / proline dehydrogenase / delta 1-pyrroline-5-carboxylate dehydrogenase: putA.
* L-erythro-4-Hydroxyglutamate => (4R)-4-Hydroxy-2-oxoglutarate. L-erythro-4-Hydroxyglutamate + 2-Oxoglutarate <=> (4R)-4-Hydroxy-2-oxoglutarate + L-Glutamate (R05052, EC 2.6.1.1). Catalysed by aspartate aminotransferase: AQUSIP_13820.
* L-1-Pyrroline-3-hydroxy-5-carboxylate => L-erythro-4-Hydroxyglutamate. L-1-Pyrroline-3-hydroxy-5-carboxylate + NAD+ + 2 H2O <=> L-erythro-4-Hydroxyglutamate + NADH + H+ (R04444, EC 1.2.1.88). Catalysed by RHH-type transcriptional regulator, proline utilization regulon repressor / proline dehydrogenase / delta 1-pyrroline-5-carboxylate dehydrogenase: putA.
* L-1-Pyrroline-3-hydroxy-5-carboxylate => L-erythro-4-Hydroxyglutamate. L-1-Pyrroline-3-hydroxy-5-carboxylate + NADP+ + 2 H2O <=> L-erythro-4-Hydroxyglutamate + NADPH + H+ (R04445, EC 1.2.1.88). Catalysed by RHH-type transcriptional regulator, proline utilization regulon repressor / proline dehydrogenase / delta 1-pyrroline-5-carboxylate dehydrogenase: putA.
* D-Proline => 1-Pyrroline-2-carboxylate. D-Proline + Oxygen <=> 1-Pyrroline-2-carboxylate + Hydrogen peroxide (R02894, EC 1.4.3.3). Catalysed by D-amino-acid oxidase: aao (AQUSIP_17070).

Modules complete in this genome:
* Proline degradation, proline => glutamate (M00970)
